# Teichoic acid biosynthesis - Amycolatopsis keratiniphila
KEGG pathway aoi00552
Organism: Amycolatopsis keratiniphila (Prokaryotes > Bacteria > Actinomycetota > Amycolatopsis)
The steps and any description are KEGG's general ones. This genome's genes are matched to them by orthology.
Class: Metabolism > Glycan biosynthesis and metabolism

Reactions:
- di-trans,poly-cis-Undecaprenyl diphosphate => di-trans,poly-cis-Undecaprenyl phosphate. di-trans,poly-cis-Undecaprenyl diphosphate + H2O <=> di-trans,poly-cis-Undecaprenyl phosphate + Orthophosphate (R05627, EC 3.6.1.27). Catalysed by undecaprenyl-diphosphatase: bacA (AORI_4105).
- UDP-N-acetyl-D-glucosamine + di-trans,poly-cis-Undecaprenyl phosphate => N-Acetyl-alpha-D-glucosaminyl-diphospho-ditrans,octacis-undecaprenol. UDP-N-acetyl-D-glucosamine + di-trans,poly-cis-Undecaprenyl phosphate <=> N-Acetyl-alpha-D-glucosaminyl-diphospho-ditrans,octacis-undecaprenol + UMP (R12859, EC 2.7.8.33). Catalysed by UDP-GlcNAc:undecaprenyl-phosphate/decaprenyl-phosphate GlcNAc-1-phosphate transferase: AORI_6568.
